Hexose metabolism in Cyclobacterium lianum

Class: Carbohydrate metabolism. Proteins placed by automatic annotation (unreviewed entries).

Member: aldose 1-epimerase (EC 5.1.3.3). Genes: SAMN04488057_103186 (A0A1M7LAC8)
  alpha-D-glucose = beta-D-glucose [RHEA:10264]
